AGORA2 Mucispirillum schaedleri ASF457: genome-scale metabolic model of Mucispirillum schaedleri ASF457 (version 2.01)
AGORA2 reconstructs the metabolism of human-associated microbes: drafts from KBase/ModelSEED refined with the DEMETER pipeline (Heinken et al. 2023, PMID 36658342).

The model has 1045 reactions, 1012 metabolites and 426 genes. Metabolites by compartment: cytoplasm 820, extracellular 96, periplasm 96.
Reactions are grouped by the subsystem they have in other AGORA2 strains.

Subsystems (reactions, genes):
- Transport, periplasmatic: 194, 0
- Glycerophospholipid metabolism: 168, 16
- Fatty acid synthesis: 109, 7
- Exchange/demand reaction: 106, 100
- Nucleotide interconversion: 30, 12
- Lipopolysaccharide biosynthesis: 30, 14
- Vitamin B12 metabolism: 27, 12
- Valine, leucine, and isoleucine metabolism: 21, 11
- Cell wall biosynthesis: 21, 18
- Peptide metabolism: 18, 3
- Glycolysis/gluconeogenesis: 18, 13
- Folate metabolism: 16, 8
- Respiration: 14, 9
- Terpenoid backbone biosynthesis: 13, 8
- Arginine and proline metabolism: 12, 11
- Citric acid cycle: 12, 11
- Purine synthesis: 11, 9
- Methionine and cysteine metabolism: 11, 7
- Ubiquinone and other terpenoid-quinone biosynthesis: 11, 2
- CoA synthesis: 10, 8
- Vitamin B2 metabolism: 10, 7
- Pyrimidine synthesis: 10, 16
- Histidine metabolism: 10, 11
- Pyruvate metabolism: 9, 10
- Phenylalanine metabolism: 9, 9
- Heme synthesis: 9, 8
- Fatty acid oxidation: 8, 4
- Glycine, serine, alanine, and threonine metabolism: 8, 8
- Pentose phosphate pathway: 8, 7
- NAD metabolism: 7, 6
- Aminosugar metabolism: 6, 7
- Alanine and aspartate metabolism: 6, 6
- Thiamine metabolism: 6, 8
- Vitamin B6 metabolism: 5, 4
- Propanoate metabolism: 5, 7
- Lysine metabolism: 4, 4
- Beta-alanine metabolism: 4, 2
- Tryptophan metabolism: 4, 2
- Urea cycle: 4, 4
- Biotin metabolism: 4, 4
- Cholesterol metabolism: 4, 3
- Fructose and mannose metabolism: 4, 3
- Glutamate metabolism: 4, 8
- Butanoate metabolism: 3, 2
- Pyrimidine catabolism: 3, 3
- Galactose metabolism: 3, 3
- Nucleotide salvage pathway: 3, 2
- Inositol phosphate metabolism: 3, 1
- Unassigned: 3, 2
- Tyrosine metabolism: 3, 4
- Purine catabolism: 2, 2
- Pentose and glucuronate interconversions: 2, 2
- Glutathione metabolism: 2, 3
- Glyoxylate and dicarboxylate metabolism: 2, 4
- Nucleotide sugar metabolism: 2, 3
- Starch and sucrose metabolism: 2, 3
- tRNA Charging: 2, 2
- ROS detoxification: 2, 2
- Benzoate degradation: 1, 1
- Tetrahydrobiopterin metabolism: 1, 1
- Miscellaneous: 1, 1
- Oxidative phosphorylation: 1, 1
- Naphthalene degradation: 1, 1
- Others: 1, 1
- Sulfur metabolism: 1, 1
- Reactions with no subsystem: 1, 0